Cellular respiration > oxidative phosphorylation > cytochrome c oxidase complex > accessory assembly components > component COX17
Trochodendron aralioides, MapMan bin assignment (PLAZA 5.0)

Identifier: 2.4.5.2.5
Parent bin: Cellular respiration > oxidative phosphorylation > cytochrome c oxidase complex > accessory assembly components

Genes assigned to this bin (2):
- TAR629G2863
- TAR629G0728
